KBase model GCF_000968055.1: Alanine, aspartate and glutamate metabolism
Organism: Alteracholeplasma palmae J233
11 reactions and 7 genes.
The model file names no subsystems; reactions are grouped by the subsystem or pathway that their identifiers have in BiGG, VMH, KEGG or MetaCyc, so a group may be only a fragment of its pathway.

1. L-Alanine:NAD+ oxidoreductase (deaminating), EC 1.4.1.1
   H2O + NAD + L-Alanine ⇌ NADH + NH3 + Pyruvate + H+  (cytosol)
   Genes: BN854_RS01345

2. L-Glutamate:NAD+ oxidoreductase (deaminating), EC 1.4.1.2, 1.4.1.3, 1.4.1.4
   NADH + NH3 + 2-Oxoglutarate + H+ → H2O + NAD + L-Glutamate  (cytosol)

3. L-glutamine:D-fructose-6-phosphate isomerase (deaminating), EC 2.6.1.16
   L-Glutamine + D-fructose-6-phosphate ⇌ L-Glutamate + D-Glucosamine phosphate  (cytosol)
   Genes: BN854_RS05630

4. L-Glutamate:ammonia ligase (ADP-forming), EC 6.3.1.2
   ATP + NH3 + L-Glutamate → ADP + Phosphate + L-Glutamine + H+  (cytosol)
   Genes: BN854_RS02685

5. L-Glutamine amidohydrolase, EC 3.5.1.2, 3.5.1.38, 6.3.5.4
   H2O + L-Glutamine → NH3 + L-Glutamate  (cytosol)
   Genes: BN854_RS04970

6. L-Aspartate:2-oxoglutarate aminotransferase, EC 2.6.1.1
   2-Oxoglutarate + L-Aspartate ⇌ L-Glutamate + Oxaloacetate  (cytosol)
   Genes: BN854_RS00520

7. L-glutamate 1-carboxy-lyase (4-aminobutanoate-forming), EC 4.1.1.15
   L-Glutamate + H+ → CO2 + GABA  (cytosol)

8. L-aspartate 4-carboxy-lyase (L-alanine-forming), EC 4.1.1.12
   CO2 + L-Alanine → L-Aspartate + H+  (cytosol)

9. L-Aspartate:ammonia ligase (AMP-forming), EC 6.3.1.1, 6.3.5.4
   ATP + NH3 + L-Aspartate → PPi + AMP + 2 H+ + L-Asparagine  (cytosol)
   Genes: BN854_RS04600

10. L-Asparagine amidohydrolase, EC 3.5.1.1, 3.5.1.38
   H2O + L-Asparagine → NH3 + L-Aspartate  (cytosol)
   Genes: BN854_RS04515

11. N-Carbamoyl-L-aspartate amidohydrolase, EC 3.5.1.7
   CO2 + NH3 + L-Aspartate → H2O + 2 H+ + N-Carbamoyl-L-aspartate  (cytosol)